Pathway: Streptomycin biosynthesis - Providencia zhijiangensis
KEGG pathway pzj00521
Organism: Providencia zhijiangensis (Prokaryotes > Bacteria > Enterobacteria > Providencia)
Projected from a reference pathway through KEGG orthologs, so not all of it need apply to this organism.
Only part of this genome's gene assignments is listed here.
Class: Metabolism > Biosynthesis of other secondary metabolites

[dTDP-L-Rha biosynthesis, Glc-1P => dTDP-L-Rha (module M00793, partly present)]
(1) D-Glucose 1-phosphate => dTDP-glucose. dTTP + D-Glucose 1-phosphate <=> Diphosphate + dTDP-glucose (R02328, EC 2.7.7.24). Catalysed by glucose-1-phosphate thymidylyltransferase: rfbA (QS795_016350).
(2) dTDP-glucose => dTDP-4-oxo-6-deoxy-D-glucose. dTDP-glucose <=> dTDP-4-oxo-6-deoxy-D-glucose + H2O (R06513, EC 4.2.1.46). Catalysed by dTDP-glucose 4,6-dehydratase: rffG (QS795_016355).
(3) dTDP-4-oxo-6-deoxy-D-glucose => dTDP-4-dehydro-beta-L-rhamnose. Reaction R06514.
(4) dTDP-4-dehydro-beta-L-rhamnose => dTDP-L-rhamnose. Reaction R02777.

[Further reactions]
- D-Glucose 1-phosphate <=> D-Glucose 6-phosphate (R08639, EC 5.4.2.2). Catalysed by phosphoglucomutase: pgm (QS795_005490).
- 1D-myo-Inositol 3-phosphate => myo-Inositol. 1D-myo-Inositol 3-phosphate + H2O <=> myo-Inositol + Orthophosphate (R01187, EC 3.1.3.25). Catalysed by myo-inositol-1(or 4)-monophosphatase: suhB (QS795_011510).
